Organism: Brachypodium distachyon
Source: MapMan bin assignment (PLAZA 5.0)

Genes assigned to this bin (1):
- LOC100833813 (alkaline ceramidase)

MapMan bin: Lipid metabolism > lipid degradation > sphingolipid degradation > ceramidase activities > alkaline ceramidase (ACER)
Identifier: 5.7.5.2.2
Parent bin: Lipid metabolism > lipid degradation > sphingolipid degradation > ceramidase activities
